Glycine biosynthesis in Sedimentitalea nanhaiensis

Class: Amino-acid biosynthesis. Proteins placed by automatic annotation (unreviewed entries).

Sub-pathway: glycine from L-serine
Step 1 of 1: glycine hydroxymethyltransferase (EC 2.1.2.1). Genes: glyA (SAMN05216236_1581, A0A1I7EB35)
  (6R)-5,10-methylene-5,6,7,8-tetrahydrofolate + glycine + H2O = (6S)-5,6,7,8-tetrahydrofolate + L-serine [RHEA:15481]
